A KEGG organism pathway
Organism: Nocardioides aromaticivorans (Prokaryotes > Bacteria > Actinomycetota > Nocardioides)
Projected from a reference pathway through KEGG orthologs, so not all of it need apply to this organism.

Reactions:
* 4-Methylbenzyl alcohol => p-Tolualdehyde. 4-Methylbenzyl alcohol + NAD+ <=> p-Tolualdehyde + NADH + H+ (R05282, EC 1.1.1.90). Catalysed by aryl-alcohol dehydrogenase: CFH99_10285.
* 2-Methylbenzyl alcohol => 2-Methylbenzaldehyde. 2-Methylbenzyl alcohol + NAD+ <=> 2-Methylbenzaldehyde + NADH + H+ (R05348, EC 1.1.1.90). Catalysed by aryl-alcohol dehydrogenase: CFH99_10285.
* 3-Methylbenzyl alcohol => 3-Methylbenzaldehyde. 3-Methylbenzyl alcohol + NAD+ <=> 3-Methylbenzaldehyde + NADH + H+ (R05347, EC 1.1.1.90). Catalysed by aryl-alcohol dehydrogenase: CFH99_10285.
* 2-Hydroxy-2,4-pentadienoate => 4-Hydroxy-2-oxopentanoate. 2-Hydroxy-2,4-pentadienoate + H2O <=> 4-Hydroxy-2-oxopentanoate (R02601, EC 4.2.1.80). Catalysed by 2-keto-4-pentenoate hydratase: CFH99_00765, CFH99_13580.
* 4-Hydroxy-2-oxopentanoate => Pyruvate + Acetaldehyde. Acetaldehyde + Pyruvate <=> 4-Hydroxy-2-oxopentanoate (R00750, EC 4.1.3.39). Catalysed by 4-hydroxy 2-oxovalerate aldolase: dmpG (CFH99_00775), dmpG (CFH99_13570).
* Acetaldehyde <=> Acetyl-CoA. Acetaldehyde + CoA + NAD+ <=> Acetyl-CoA + NADH + H+ (R00228, EC 1.2.1.10). Catalysed by acetaldehyde dehydrogenase: CFH99_00770, CFH99_13575.
* 2-Hydroxy-5-methyl-cis,cis-muconic semialdehyde => 2-Hydroxy-5-methyl-cis,cis-muconate. 2-Hydroxy-5-methyl-cis,cis-muconic semialdehyde + NAD+ + H2O <=> 2-Hydroxy-5-methyl-cis,cis-muconate + NADH + H+ (R05353, EC 1.2.1.85). Catalysed by aminomuconate-semialdehyde/2-hydroxymuconate-6-semialdehyde dehydrogenase: CFH99_04920.

The pathway described above: Xylene degradation - Nocardioides aromaticivorans
KEGG pathway naro00622
Class: Metabolism > Xenobiotics biodegradation and metabolism
